Malonyl-CoA biosynthesis in Burkholderia vietnamiensis G4

Class: Lipid metabolism. Proteins placed by automatic annotation (unreviewed entries).

Sub-pathway: malonyl-CoA from acetyl-CoA
Step 1 of 1: biotin carboxylase (EC 6.3.4.14). Genes: Bcep1808_0579 (A4JBD8), Bcep1808_3857 (A4JKN6)
  N(6)-biotinyl-L-lysyl-[protein] + hydrogencarbonate + ATP = N(6)-carboxybiotinyl-L-lysyl-[protein] + ADP + phosphate + H(+) [RHEA:13501]
Step 1 of 1: acetyl-CoA carboxytransferase (EC 2.1.3.15). Genes: accD (Bcep1808_4465, A4JMC7)
  N(6)-carboxybiotinyl-L-lysyl-[protein] + acetyl-CoA = N(6)-biotinyl-L-lysyl-[protein] + malonyl-CoA [RHEA:54728]
